One subsystem of EMBL GEMs Prochlorococcus marinus str MIT 9312, a genome-scale metabolic model of Prochlorococcus marinus str MIT 9312: 27 reactions and 5 genes.
The model file names no subsystems; reactions are grouped by the subsystem or pathway that their identifiers have in BiGG, VMH, KEGG or MetaCyc, so a group may be only a fragment of its pathway.

1. 4-hydroxy-L-threonine transport
   4-Hydroxy-L-threonine [extracellular space] ⇌ 4-Hydroxy-L-threonine [periplasm]

2. 5 Methylthio D ribose transport inout via proton symport
   5-Methylthio-D-ribose [extracellular space] + H+ [extracellular space] ⇌ 5-Methylthio-D-ribose [cytosol] + H+ [cytosol]

3. AMP transport inout via proton symport
   AMP [extracellular space] + H+ [extracellular space] ⇌ AMP [cytosol] + H+ [cytosol]

4. Citrate transport in via Co complex
   Citrate [extracellular space] + Co2+ [extracellular space] + H+ [extracellular space] → Citrate [cytosol] + Co2+ [cytosol] + H+ [cytosol]

5. Citrate transport in via Zn complex
   Citrate [extracellular space] + H+ [extracellular space] + Zinc [extracellular space] → Citrate [cytosol] + H+ [cytosol] + Zinc [cytosol]

6. Cys Gly transport in via symport
   Cys-Gly [extracellular space] + H+ [extracellular space] → Cys-Gly [cytosol] + H+ [cytosol]

7. Dodecanoate transport via proton symport
   Dodecanoate (n-C12:0) [periplasm] + H+ [periplasm] → Dodecanoate (n-C12:0) [cytosol] + H+ [cytosol]

8. Iron (II) transport via ABC system
   ATP [cytosol] + H2O [cytosol] + Fe2+ [extracellular space] → ADP [cytosol] + Fe2+ [cytosol] + H+ [cytosol] + Phosphate [cytosol]
   Genes: WP_011375786.1

9. Ferric iron uptake, plasma membrane
   Fe3+ [extracellular space] → Fe3+ [cytosol]

10. D-fructose transport via PEP:Pyr PTS
   Phosphoenolpyruvate [cytosol] + D-Fructose [extracellular space] → D-Fructose 1-phosphate [cytosol] + Pyruvate [cytosol]

11. D-glucuronate transport via proton symport, reversible
   D-Glucuronate [extracellular space] + H+ [extracellular space] ⇌ D-Glucuronate [cytosol] + H+ [cytosol]

12. Glycerol-3-phosphate : phosphate antiporter
   Phosphate [cytosol] + Glycerol 3-phosphate [extracellular space] → Glycerol 3-phosphate [cytosol] + Phosphate [extracellular space]

13. Hexadecanoate transport via proton symport
   H+ [periplasm] + Hexadecanoate (n-C16:0) [periplasm] → H+ [cytosol] + Hexadecanoate (n-C16:0) [cytosol]
   Genes: WP_011377225.1

14. Isocitrate transport in via Mg complex
   H+ [extracellular space] + Magnesium [extracellular space] + Isocitrate [extracellular space] → H+ [cytosol] + Isocitrate [cytosol] + Magnesium [cytosol]

15. L leucine reversible transport via proton symport
   H+ [extracellular space] + L-Leucine [extracellular space] ⇌ H+ [cytosol] + L-Leucine [cytosol]

16. Malate HNa lactate antiporter
   L-Lactate [cytosol] + Sodium [cytosol] + 2 H+ [extracellular space] + L-Malate [extracellular space] → 2 H+ [cytosol] + L-Malate [cytosol] + L-Lactate [extracellular space] + Sodium [extracellular space]

17. Ammonia ireversible transport (periplasm)
   H+ [periplasm] + Ammonium [periplasm] → H+ [cytosol] + Ammonium [cytosol]
   Genes: WP_011375828.1

18. O-antigen unit (O5) translocase
   H+ [periplasm] + Undecaprenyl diphosphate galactose-rhamnose-mannose-abequose-acetyl [cytosol] → H+ [cytosol] + Undecaprenyl diphosphate galactose-rhamnose-mannose-abequose-acetyl [periplasm]

19. O-antigen unit (O5) translocase
   Undecaprenyl diphosphate galactose-rhamnose-mannose-abequose-acetyl [periplasm] → Undecaprenyl diphosphate galactose-rhamnose-mannose-abequose-acetyl [extracellular space]

20. Octadecanoate transport via proton symport
   H+ [periplasm] + Octadecanoate (n-C18:0) [periplasm] → H+ [cytosol] + Octadecanoate (n-C18:0) [cytosol]

21. Octadecenoate transport via proton symport
   H+ [periplasm] + Octadecenoate (n-C18:1) [periplasm] → H+ [cytosol] + Octadecenoate (n-C18:1) [cytosol]

22. Phosphate transport via ABC system, EC 3.6.3.27
   ATP [cytosol] + H2O [cytosol] + Phosphate [extracellular space] → ADP [cytosol] + H+ [cytosol] + 2 Phosphate [cytosol]
   Genes: WP_011376284.1

23. Sulfate transport in via proton symport
   H+ [extracellular space] + Sulfate [extracellular space] → H+ [cytosol] + Sulfate [cytosol]
   Genes: WP_011376200.1

24. Sulfur diffusion
   Sulfur [extracellular space] ⇌ Sulfur [cytosol]
   Genes: none (spontaneous)

25. Succinate efflux via proton symport
   H+ [cytosol] + Succinate [cytosol] → H+ [extracellular space] + Succinate [extracellular space]

26. Trehalose  transport via ABC system
   ATP [cytosol] + H2O [cytosol] + Trehalose [extracellular space] → ADP [cytosol] + H+ [cytosol] + Phosphate [cytosol] + Trehalose [cytosol]

27. Tetradecanoate transport via proton symport
   H+ [periplasm] + Tetradecanoate (n-C14:0) [periplasm] → H+ [cytosol] + Tetradecanoate (n-C14:0) [cytosol]

Genes: WP_011375786.1, WP_011377225.1, WP_011375828.1, WP_011376284.1, WP_011376200.1

Subsystem: Transport